Gut microbiome atlas model msp_0797: Pentose and glucuronate interconversions
Organism: unclassified Ruminococcus (metagenomic species pangenome msp_0797)
14 reactions.
The model file names no subsystems; reactions are grouped by the subsystem or pathway that their identifiers have in BiGG, VMH, KEGG or MetaCyc, so a group may be only a fragment of its pathway.

- H2O + 2 NAD + UDP-glucose => 2 NADH + 3 H+ + UDPglucuronate in the cytosol. UDPglucose:NAD+ oxidoreductase (EC 1.1.1.22), no gene assigned.
- Xylose <=> D-Lyxulose in the cytosol. D-Xylose ketol-isomerase (EC 5.3.1.5), no gene assigned.
- ATP + D-Lyxulose => ADP + D-Xylulose5-phosphate in the cytosol. ATP:D-xylulose 5-phosphotransferase (EC 2.7.1.17), no gene assigned.
- L-ribulose-5-phosphate <=> D-Xylulose5-phosphate in the cytosol. L-ribulose-5-phosphate 4-epimerase (EC 5.1.3.4), no gene assigned.
- NADP + Ribitol 5-phosphate <=> NADPH + H+ + D-Ribulose5-phosphate in the cytosol. D-Ribitol-5-phosphate:NADP+ 2-oxidoreductase (EC 1.1.1.137), no gene assigned.
- ATP + D-Ribulose => ADP + D-Ribulose5-phosphate in the cytosol. ATP:D-ribulose 5-phosphotransferase (EC 2.7.1.16, 2.7.1.47), no gene assigned.
- L-Arabinose <=> L-Ribulose in the cytosol. L-Arabinose ketol-isomerase (EC 5.3.1.4), no gene assigned.
- ATP + L-Ribulose => ADP + L-ribulose-5-phosphate in the cytosol. ATP:L-ribulose 5-phosphotransferase (EC 2.7.1.16), no gene assigned.
- ATP + L-Lyxulose <=> ADP + L-Xylulose 1-phosphate in the cytosol. ATP:L-rhamnulose 1-phosphotransferase (EC 2.7.1.5), no gene assigned.
- CTP + Ribitol 5-phosphate <=> PPi + CDP-ribitol in the cytosol. CTP:D-ribitol-5-phosphate cytidylyltransferase (EC 2.7.7.40), no gene assigned.
- H2O + Digalacturonate => 2 D-Galacturonate in the cytosol. rxn05122 (EC 3.2.1.67), no gene assigned.
- D-Galacturonate <=> D-Tagaturonate in the cytosol. D-Galacturonate ketol-isomerase (EC 5.3.1.12), no gene assigned.
- H2O + Glucuronide => Alcohol + Glucuronate in the cytosol. beta-D-Glucuronoside glucuronosohydrolase (EC 3.2.1.31), no gene assigned.
- Glucuronate <=> D-Fructuronate in the cytosol. D-Glucuronate ketol-isomerase (EC 5.3.1.12), no gene assigned.